L-phenylalanine biosynthesis in Neolewinella aquimaris

Class: Amino-acid biosynthesis. Proteins placed by automatic annotation (unreviewed entries).

Sub-pathway: phenylpyruvate from prephenate
Step 1 of 1: prephenate dehydratase (EC 4.2.1.51). Genes: GGR28_000283 (A0A840E1P5)
  prephenate + H(+) = 3-phenylpyruvate + CO2 + H2O [RHEA:21648]
